Tetrahydrofolate biosynthesis in Claviceps africana

Class: Cofactor biosynthesis. Proteins placed by automatic annotation (unreviewed entries).

Sub-pathway: 7,8-dihydrofolate from 2-amino-4-hydroxy-6-hydroxymethyl-7,8-dihydropteridine diphosphate and 4-aminobenzoate
Step 1 of 2: dihydropteroate synthase (EC 2.5.1.15); 2-amino-4-hydroxy-6-hydroxymethyldihydropteridine diphosphokinase (EC 2.7.6.3); dihydroneopterin aldolase (EC 4.1.2.25). Genes: E4U42_003476 (A0A8K0NHS3)
  (7,8-dihydropterin-6-yl)methyl diphosphate + 4-aminobenzoate = 7,8-dihydropteroate + diphosphate [RHEA:19949]
  6-hydroxymethyl-7,8-dihydropterin + ATP = (7,8-dihydropterin-6-yl)methyl diphosphate + AMP + H(+) [RHEA:11412]
  7,8-dihydroneopterin = 6-hydroxymethyl-7,8-dihydropterin + glycolaldehyde [RHEA:10540]

Not placed at a step:
Other members. Genes: E4U42_005826 (A0A8K0JCX4)
